A KEGG organism pathway
Organism: Clostridiales bacterium FE2010 (Prokaryotes > Bacteria > Clostridia > unclassified Eubacteriales)
The steps and any description are KEGG's general ones. This genome's genes are matched to them by orthology.
Only part of this genome's gene assignments is listed here.

Reaction sequence 1
1. L-Glutamate => N-Acetyl-L-glutamate. Acetyl-CoA + L-Glutamate <=> CoA + N-Acetyl-L-glutamate (R00259, EC 2.3.1.1). Catalysed by glutamate N-acetyltransferase / amino-acid N-acetyltransferase: argJ (JS518_02355); N-acetylglutamate synthase: JS518_02360.
2. N-Acetyl-L-glutamate => N-Acetyl-L-glutamate 5-phosphate. ATP + N-Acetyl-L-glutamate <=> ADP + N-Acetyl-L-glutamate 5-phosphate (R02649, EC 2.7.2.8). Catalysed by acetylglutamate kinase: argB (JS518_02350).
3. N-Acetyl-L-glutamate 5-phosphate => N-Acetyl-L-glutamate 5-semialdehyde. N-Acetyl-L-glutamate 5-semialdehyde + Orthophosphate + NADP+ <=> N-Acetyl-L-glutamate 5-phosphate + NADPH + H+ (R03443, EC 1.2.1.38). Catalysed by N-acetyl-gamma-glutamyl-phosphate reductase: argC (JS518_02365).
4. N-Acetyl-L-glutamate 5-semialdehyde => N-Acetylornithine. N-Acetylornithine + 2-Oxoglutarate <=> N-Acetyl-L-glutamate 5-semialdehyde + L-Glutamate (R02283, EC 2.6.1.11). Catalysed by acetylornithine/N-succinyldiaminopimelate aminotransferase: JS518_02345.
5. N-Acetylornithine <=> L-Ornithine. N-Acetylornithine + L-Glutamate <=> L-Ornithine + N-Acetyl-L-glutamate (R02282, EC 2.3.1.35). Catalysed by glutamate N-acetyltransferase / amino-acid N-acetyltransferase: argJ.

Reaction sequence 2
1. Carbamoyl phosphate + L-Ornithine => L-Citrulline. Carbamoyl phosphate + L-Ornithine <=> Orthophosphate + L-Citrulline (R01398, EC 2.1.3.3). Catalysed by ornithine carbamoyltransferase: argF (JS518_03950).
2. L-Citrulline + L-Aspartate => N-(L-Arginino)succinate. ATP + L-Citrulline + L-Aspartate <=> AMP + Diphosphate + N-(L-Arginino)succinate (R01954, EC 6.3.4.5). Catalysed by argininosuccinate synthase: JS518_02370.
3. N-(L-Arginino)succinate => L-Arginine + Fumarate. N-(L-Arginino)succinate <=> Fumarate + L-Arginine (R01086, EC 4.3.2.1). Catalysed by argininosuccinate lyase: argH (JS518_11640).

Reaction sequence 3 (genes listed for only part of it)
1. Ammonia => L-Glutamine. ATP + L-Glutamate + Ammonia <=> ADP + Orthophosphate + L-Glutamine (R00253, EC 6.3.1.2). Catalysed by glutamine synthetase: JS518_05340, glnA (JS518_10000).
2. L-Glutamine => Carbamoyl phosphate. 2 ATP + L-Glutamine + HCO3- + H2O <=> 2 ADP + Orthophosphate + L-Glutamate + Carbamoyl phosphate (R00575, EC 6.3.5.5). Catalysed by carbamoyl-phosphate synthase large subunit: carB (JS518_02335), carB (JS518_12675); carbamoyl-phosphate synthase small subunit: JS518_02340.
3. Carbamoyl phosphate => L-Citrulline. Reaction R01398 (argF), as in step 1 of reaction sequence 2.
4. L-Citrulline => N-(L-Arginino)succinate. Reaction R01954 (JS518_02370), as in step 2 of reaction sequence 2.
5. N-(L-Arginino)succinate => L-Arginine. Reaction R01086 (argH), as in step 3 of reaction sequence 2.
6. L-Arginine => CO2 + Ammonia. Reaction R13308.

Further reactions
- L-Glutamate <=> Ammonia. L-Glutamate + NADP+ + H2O <=> 2-Oxoglutarate + Ammonia + NADPH + H+ (R00248, EC 1.4.1.4). Catalysed by glutamate dehydrogenase (NADP+): gdhA (JS518_01545).
- L-Glutamine => Ammonia. L-Glutamine + H2O <=> L-Glutamate + Ammonia (R00256, EC 6.3.5.5). Catalysed by carbamoyl-phosphate synthase large subunit: carB; carbamoyl-phosphate synthase small subunit: JS518_02340.

Name of this pathway: Arginine biosynthesis - Clostridiales bacterium FE2010
KEGG pathway cbaf00220
Class: Metabolism > Amino acid metabolism

Modules complete in this genome
- Ornithine biosynthesis, glutamate => ornithine (M00028)
- Arginine biosynthesis, ornithine => arginine (M00844)
